One subsystem of EMBL GEMs Brevundimonas aveniformis DSM 17977, a genome-scale metabolic model of Brevundimonas aveniformis DSM 17977: 98 reactions and 9 genes.
The model file names no subsystems; reactions are grouped by the subsystem or pathway that their identifiers have in BiGG, VMH, KEGG or MetaCyc, so a group may be only a fragment of its pathway.

reaction | equation | compartment | EC | gene rule | PMID
Acyl-(acyl carrier protein):phosphate acyltransferase (C12:0) | Dodecanoyl-ACP (n-C12:0ACP) + H+ + Phosphate -> Acyl carrier protein + Dodecanoly-phosphate (n-C12:0) | cytosol | - | WP_029087027.1 or (WP_029087027.1 and WP_029087323.1) | -
Acyl-phosphate:glycerol-3-phosphate acyltransferase (C12:0) | Dodecanoly-phosphate (n-C12:0) + Glycerol 3-phosphate -> 1-dodecanoyl-sn-glycerol 3-phosphate + H+ + Phosphate | cytosol | - | WP_029087407.1 | -
1-tetradecanoyl-sn-glycerol 3-phosphate O-acyltransferase (n-C12:0) | 1-dodecanoyl-sn-glycerol 3-phosphate + Dodecanoyl-ACP (n-C12:0ACP) -> Acyl carrier protein + 1,2-didodecanoyl-sn-glycerol 3-phosphate | cytosol | 2.3.1.51 | WP_029085870.1 | -
CDP-diacylglycerol synthetase (n-C12:0) | CTP + H+ + 1,2-didodecanoyl-sn-glycerol 3-phosphate -> CDP-1,2-didodecanoylglycerol + Diphosphate | cytosol | 2.7.7.41 | WP_035303966.1 | -
Phosphatidylglycerol synthase (n-C12:0) | CDP-1,2-didodecanoylglycerol + Glycerol 3-phosphate -> CMP + H+ + Phosphatidylglycerophosphate (didodecanoyl, n-C12:0) | cytosol | 2.7.8.5 | WP_029086650.1 | -
Acyl-(acyl carrier protein):phosphate acyltransferase (C14:0) | H+ + Myristoyl-ACP (n-C14:0ACP) + Phosphate -> Acyl carrier protein + Tetradecanoyl-phosphate (n-C14:0) | cytosol | - | WP_029087027.1 or (WP_029087027.1 and WP_029087323.1) | -
Acyl-phosphate:glycerol-3-phosphate acyltransferase (C14:0) | Glycerol 3-phosphate + Tetradecanoyl-phosphate (n-C14:0) -> 1-tetradecanoyl-sn-glycerol 3-phosphate + H+ + Phosphate | cytosol | - | WP_029087407.1 | -
1-tetradecanoyl-sn-glycerol 3-phosphate O-acyltransferase (n-C14:0) | 1-tetradecanoyl-sn-glycerol 3-phosphate + Myristoyl-ACP (n-C14:0ACP) -> Acyl carrier protein + 1,2-ditetradecanoyl-sn-glycerol 3-phosphate | cytosol | 2.3.1.51 | WP_029085870.1 | -
CDP-diacylglycerol synthetase (n-C14:0) | CTP + H+ + 1,2-ditetradecanoyl-sn-glycerol 3-phosphate -> CDP-1,2-ditetradecanoylglycerol + Diphosphate | cytosol | 2.7.7.41 | WP_035303966.1 | -
Phosphatidylglycerol synthase (n-C14:0) | CDP-1,2-ditetradecanoylglycerol + Glycerol 3-phosphate -> CMP + H+ + Phosphatidylglycerophosphate (ditetradecanoyl, n-C14:0) | cytosol | - | WP_029086650.1 | -
Acyl-(acyl carrier protein):phosphate acyltransferase (C14:1) | H+ + Phosphate + Cis-tetradec-7-enoyl-[acyl-carrier protein] (n-C14:1) -> Acyl carrier protein + Tetradecanoyl-phosphate (n-C14:1) | cytosol | - | WP_029087027.1 or (WP_029087027.1 and WP_029087323.1) | -
Acyl-phosphate:glycerol-3-phosphate acyltransferase (C14:1) | Glycerol 3-phosphate + Tetradecanoyl-phosphate (n-C14:1) -> 1-tetradec-7-enoyl-sn-glycerol 3-phosphate + H+ + Phosphate | cytosol | - | WP_029087407.1 | -
1-tetradec-7-enoyl-sn-glycerol 3-phosphate O-acyltransferase (n-C14:1) | 1-tetradec-7-enoyl-sn-glycerol 3-phosphate + Cis-tetradec-7-enoyl-[acyl-carrier protein] (n-C14:1) -> Acyl carrier protein + 1,2-ditetradec-7-enoyl-sn-glycerol 3-phosphate | cytosol | 2.3.1.51 | WP_029085870.1 | -
CDP-diacylglycerol synthetase (n-C14:1) | CTP + H+ + 1,2-ditetradec-7-enoyl-sn-glycerol 3-phosphate -> CDP-1,2-ditetradec-7-enoylglycerol + Diphosphate | cytosol | 2.7.7.41 | WP_035303966.1 | -
Phosphatidylglycerol synthase (n-C14:1) | CDP-1,2-ditetradec-7-enoylglycerol + Glycerol 3-phosphate -> CMP + H+ + Phosphatidylglycerophosphate (ditetradec-7-enoyl, n-C14:1) | cytosol | - | WP_029086650.1 | -
Acyl-(acyl carrier protein):phosphate acyltransferase (C16:0) | H+ + Palmitoyl-ACP (n-C16:0ACP) + Phosphate -> Acyl carrier protein + Hexadecanoyl-phosphate (n-C16:0) | cytosol | - | WP_029087027.1 or (WP_029087027.1 and WP_029087323.1) | -
Acyl-phosphate:glycerol-3-phosphate acyltransferase (C16:0) | Glycerol 3-phosphate + Hexadecanoyl-phosphate (n-C16:0) -> 1-hexadecanoyl-sn-glycerol 3-phosphate + H+ + Phosphate | cytosol | - | WP_029087407.1 | -
1-hexadecanoyl-sn-glycerol 3-phosphate O-acyltransferase (n-C16:0) | 1-hexadecanoyl-sn-glycerol 3-phosphate + Palmitoyl-ACP (n-C16:0ACP) -> Acyl carrier protein + 1,2-dihexadecanoyl-sn-glycerol 3-phosphate | cytosol | 2.3.1.51 | WP_029085870.1 | -
CDP-diacylglycerol synthetase (n-C16:0) | CTP + H+ + 1,2-dihexadecanoyl-sn-glycerol 3-phosphate -> CDP-1,2-dihexadecanoylglycerol + Diphosphate | cytosol | 2.7.7.41 | WP_035303966.1 | -
Phosphatidylglycerol synthase (n-C16:0) | CDP-1,2-dihexadecanoylglycerol + Glycerol 3-phosphate -> CMP + H+ + Phosphatidylglycerophosphate (dihexadecanoyl, n-C16:0) | cytosol | 2.7.8.5 | WP_029086650.1 | -
Acyl-(acyl carrier protein):phosphate acyltransferase (C16:1) | H+ + Cis-hexadec-9-enoyl-[acyl-carrier protein] (n-C16:1) + Phosphate -> Acyl carrier protein + Hexadecanoyl-phosphate (n-C16:1) | cytosol | - | WP_029087027.1 or (WP_029087027.1 and WP_029087323.1) | -
Acyl-phosphate:glycerol-3-phosphate acyltransferase (C16:1) | Glycerol 3-phosphate + Hexadecanoyl-phosphate (n-C16:1) -> 1-hexadec-9-enoyl-sn-glycerol 3-phosphate + H+ + Phosphate | cytosol | - | WP_029087407.1 | -
1-hexadec-7-enoyl-sn-glycerol 3-phosphate O-acyltransferase (n-C16:1) | 1-hexadec-9-enoyl-sn-glycerol 3-phosphate + Cis-hexadec-9-enoyl-[acyl-carrier protein] (n-C16:1) -> Acyl carrier protein + 1,2-dihexadec-9-enoyl-sn-glycerol 3-phosphate | cytosol | 2.3.1.51 | WP_029085870.1 | -
CDP-diacylglycerol synthetase (n-C16:1) | CTP + H+ + 1,2-dihexadec-9-enoyl-sn-glycerol 3-phosphate -> CDP-1,2-dihexadec-9-enoylglycerol + Diphosphate | cytosol | 2.7.7.41 | WP_035303966.1 | -
Phosphatidylglycerol synthase (n-C16:1) | CDP-1,2-dihexadec-9-enoylglycerol + Glycerol 3-phosphate -> CMP + H+ + Phosphatidylglycerophosphate (dihexadec-9-enoyl, n-C16:1) | cytosol | 2.7.8.5 | WP_029086650.1 | -
Acyl-(acyl carrier protein):phosphate acyltransferase (C18:0) | H+ + Octadecanoyl-ACP (n-C18:0ACP) + Phosphate -> Acyl carrier protein + Octadecanoyl-phosphate (n-C18:0) | cytosol | - | WP_029087027.1 or (WP_029087027.1 and WP_029087323.1) | -
Acyl-phosphate:glycerol-3-phosphate acyltransferase (C18:0) | Glycerol 3-phosphate + Octadecanoyl-phosphate (n-C18:0) -> 1-octadecanoyl-sn-glycerol 3-phosphate + H+ + Phosphate | cytosol | - | WP_029087407.1 | -
1-octadecanoyl-sn-glycerol 3-phosphate O-acyltransferase (n-C18:0) | 1-octadecanoyl-sn-glycerol 3-phosphate + Octadecanoyl-ACP (n-C18:0ACP) -> Acyl carrier protein + 1,2-dioctadecanoyl-sn-glycerol 3-phosphate | cytosol | 2.3.1.51 | WP_029085870.1 | -
CDP-diacylglycerol synthetase (n-C18:0) | CTP + H+ + 1,2-dioctadecanoyl-sn-glycerol 3-phosphate -> CDP-1,2-dioctadecanoylglycerol + Diphosphate | cytosol | 2.7.7.41 | WP_035303966.1 | -
Phosphatidylglycerol synthase (n-C18:0) | CDP-1,2-dioctadecanoylglycerol + Glycerol 3-phosphate -> CMP + H+ + Phosphatidylglycerophosphate (dioctadecanoyl, n-C18:0) | cytosol | 2.7.8.5 | WP_029086650.1 | -
Acyl-(acyl carrier protein):phosphate acyltransferase (C18:1) | H+ + Cis-octadec-11-enoyl-[acyl-carrier protein] (n-C18:1) + Phosphate -> Acyl carrier protein + Octadecanoyl-phosphate (n-C18:1) | cytosol | - | WP_029087027.1 or (WP_029087027.1 and WP_029087323.1) | -
Acyl-phosphate:glycerol-3-phosphate acyltransferase (C18:1) | Glycerol 3-phosphate + Octadecanoyl-phosphate (n-C18:1) -> 1-octadec-11-enoyl-sn-glycerol 3-phosphate + H+ + Phosphate | cytosol | - | WP_029087407.1 | -
1-octadec-7-enoyl-sn-glycerol 3-phosphate O-acyltransferase (n-C18:1) | 1-octadec-11-enoyl-sn-glycerol 3-phosphate + Cis-octadec-11-enoyl-[acyl-carrier protein] (n-C18:1) -> Acyl carrier protein + 1,2-dioctadec-11-enoyl-sn-glycerol 3-phosphate | cytosol | 2.3.1.51 | WP_029085870.1 | -
CDP-diacylglycerol synthetase (n-C18:1) | CTP + H+ + 1,2-dioctadec-11-enoyl-sn-glycerol 3-phosphate -> CDP-1,2-dioctadec-11-enoylglycerol + Diphosphate | cytosol | 2.7.7.41 | WP_035303966.1 | -
Phosphatidylglycerol synthase (n-C18:1) | CDP-1,2-dioctadec-11-enoylglycerol + Glycerol 3-phosphate -> CMP + H+ + Phosphatidylglycerophosphate (dioctadec-11-enoyl, n-C18:1) | cytosol | 2.7.8.5 | WP_029086650.1 | -
Lysophospholipase L2 (2-acylglycerophosphotidate, n-C14:0) | 2-tetradecanoyl-sn-glycerol 3-phosphate + H2O -> Glycerol 3-phosphate + 2 H+ + Tetradecanoate (n-C14:0) | cytosol | 3.1.1.5 | - | -
Glycerol-3-phosphate acyltransferase (C12:0) | Dodecanoyl-ACP (n-C12:0ACP) + Glycerol 3-phosphate -> 1-dodecanoyl-sn-glycerol 3-phosphate + Acyl carrier protein | cytosol | 2.3.1.15 | WP_029087027.1 | -
Glycerol-3-phosphate acyltransferase (C14:0) | Glycerol 3-phosphate + Myristoyl-ACP (n-C14:0ACP) -> 1-tetradecanoyl-sn-glycerol 3-phosphate + Acyl carrier protein | cytosol | 2.3.1.15 | WP_029087027.1 | -
Glycerol-3-phosphate acyltransferase (C16:0) | Glycerol 3-phosphate + Palmitoyl-ACP (n-C16:0ACP) -> 1-hexadecanoyl-sn-glycerol 3-phosphate + Acyl carrier protein | cytosol | 2.3.1.15 | WP_029087027.1 | -
Glycerol-3-phosphate acyltransferase (C16:1) | Glycerol 3-phosphate + Cis-hexadec-9-enoyl-[acyl-carrier protein] (n-C16:1) -> 1-hexadec-9-enoyl-sn-glycerol 3-phosphate + Acyl carrier protein | cytosol | 2.3.1.15 | WP_029087027.1 | -
Glycerol-3-phosphate acyltransferase (C18:0) | Glycerol 3-phosphate + Octadecanoyl-ACP (n-C18:0ACP) -> 1-octadecanoyl-sn-glycerol 3-phosphate + Acyl carrier protein | cytosol | 2.3.1.15 | WP_029087027.1 | -
Glycerol-3-phosphate acyltransferase (C18:1) | Glycerol 3-phosphate + Cis-octadec-11-enoyl-[acyl-carrier protein] (n-C18:1) -> 1-octadec-11-enoyl-sn-glycerol 3-phosphate + Acyl carrier protein | cytosol | 2.3.1.15 | WP_029087027.1 | -
Glycerol-3-phosphate dehydrogenase (NAD) | Glycerol 3-phosphate + NAD+ <-> Dihydroxyacetone phosphate + H+ + NADH | cytosol | 1.1.1.94 | WP_029086580.1 or WP_029086791.1 | -
2-acyl-glycerophospho-ethanolamine acyltransferase (n-C14:0) | 2-Acyl-sn-glycero-3-phosphoethanolamine (n-C14:0) + ATP + Tetradecanoate (n-C14:0) -> AMP + Phosphatidylethanolamine (ditetradecanoyl, n-C14:0) + Diphosphate | cytosol | - | WP_051257277.1 | -
2-acyl-glycerophospho-glycerol acyltransferase (n-C14:0) | 2-Acyl-sn-glycero-3-phosphoglycerol (n-C14:0) + ATP + Tetradecanoate (n-C14:0) -> AMP + Phosphatidylglycerol (ditetradecanoyl, n-C14:0) + Diphosphate | cytosol | - | WP_051257277.1 | -
Lysophospholipase L2 (2-acylglycerophosphotidate, n-C14:1) | 2-tetradec-7-enoyl-sn-glycerol 3-phosphate + H2O -> Glycerol 3-phosphate + 2 H+ + Tetradecenoate (n-C14:1) | cytosol | 3.1.1.5 | - | -
2-acyl-glycerophospho-ethanolamine acyltransferase (n-C14:1) | 2-Acyl-sn-glycero-3-phosphoethanolamine (n-C14:1) + ATP + Tetradecenoate (n-C14:1) -> AMP + Phosphatidylethanolamine (ditetradec-7-enoyl, n-C14:1) + Diphosphate | cytosol | - | WP_051257277.1 | -
2-acyl-glycerophospho-glycerol acyltransferase (n-C14:1) | 2-Acyl-sn-glycero-3-phosphoglycerol (n-C14:1) + ATP + Tetradecenoate (n-C14:1) -> AMP + Phosphatidylglycerol (ditetradec-7-enoyl, n-C14:1) + Diphosphate | cytosol | - | WP_051257277.1 | -
Lysophospholipase L2 (2-acylglycerophosphotidate, n-C16:1) | 2-hexadec-9-enoyl-sn-glycerol 3-phosphate + H2O -> Glycerol 3-phosphate + 2 H+ + Hexadecenoate (n-C16:1) | cytosol | - | - | -
2-acyl-glycerophospho-ethanolamine acyltransferase (n-C16:1) | 2-Acyl-sn-glycero-3-phosphoethanolamine (n-C16:1) + ATP + Hexadecenoate (n-C16:1) -> AMP + Phosphatidylethanolamine (dihexadec-9enoyl, n-C16:1) + Diphosphate | cytosol | - | WP_051257277.1 | -
2-acyl-glycerophospho-glycerol acyltransferase (n-C16:1) | 2-Acyl-sn-glycero-3-phosphoglycerol (n-C16:1) + ATP + Hexadecenoate (n-C16:1) -> AMP + Phosphatidylglycerol (dihexadec-9-enoyl, n-C16:1) + Diphosphate | cytosol | - | WP_051257277.1 | -
Lysophospholipase L2 (2-acylglycerophosphoglycerol, n-C12:0) | 2-Acyl-sn-glycero-3-phosphoglycerol (n-C12:0) + H2O -> Dodecanoate (n-C12:0) + Glycerophosphoglycerol + H+ | cytosol | - | - | -
2-acyl-glycerophospho-ethanolamine acyltransferase (n-C12:0) | 2-Acyl-sn-glycero-3-phosphoethanolamine (n-C12:0) + ATP + Dodecanoate (n-C12:0) -> AMP + Phosphatidylethanolamine (didodecanoyl, n-C12:0) + Diphosphate | cytosol | - | WP_051257277.1 | -
2-acyl-glycerophospho-glycerol acyltransferase (n-C12:0) | 2-Acyl-sn-glycero-3-phosphoglycerol (n-C12:0) + ATP + Dodecanoate (n-C12:0) -> AMP + Phosphatidylglycerol (didodecanoyl, n-C12:0) + Diphosphate | cytosol | - | WP_051257277.1 | -
Glycerophosphodiester phosphodiesterase (Glycerophosphoglycerol) | Glycerophosphoglycerol + H2O -> Glycerol + Glycerol 3-phosphate + H+ | cytosol | 3.1.4.46 | - | -
Lysophospholipase L2 (2-acylglycerophosphoglycerol, n-C14:0) | 2-Acyl-sn-glycero-3-phosphoglycerol (n-C14:0) + H2O -> Glycerophosphoglycerol + H+ + Tetradecanoate (n-C14:0) | cytosol | - | - | -
Lysophospholipase L2 (2-acylglycerophosphoglycerol, n-C14:1) | 2-Acyl-sn-glycero-3-phosphoglycerol (n-C14:1) + H2O -> Glycerophosphoglycerol + H+ + Tetradecenoate (n-C14:1) | cytosol | - | - | -
Lysophospholipase L2 (2-acylglycerophosphoglycerol, n-C16:0) | 2-Acyl-sn-glycero-3-phosphoglycerol (n-C16:0) + H2O -> Glycerophosphoglycerol + H+ + Hexadecanoate (n-C16:0) | cytosol | - | - | -
2-acyl-glycerophospho-ethanolamine acyltransferase (n-C16:0) | 2-Acyl-sn-glycero-3-phosphoethanolamine (n-C16:0) + ATP + Hexadecanoate (n-C16:0) -> AMP + Phosphatidylethanolamine (dihexadecanoyl, n-C16:0) + Diphosphate | cytosol | 2.3.1.40 | WP_051257277.1 | -
2-acyl-glycerophospho-glycerol acyltransferase (n-C16:0) | 2-Acyl-sn-glycero-3-phosphoglycerol (n-C16:0) + ATP + Hexadecanoate (n-C16:0) -> AMP + Phosphatidylglycerol (dihexadecanoyl, n-C16:0) + Diphosphate | cytosol | - | WP_051257277.1 | -
Lysophospholipase L2 (2-acylglycerophosphoglycerol, n-C16:1) | 2-Acyl-sn-glycero-3-phosphoglycerol (n-C16:1) + H2O -> Glycerophosphoglycerol + H+ + Hexadecenoate (n-C16:1) | cytosol | - | - | -
Lysophospholipase L2 (2-acylglycerophosphoglycerol, n-C18:0) | 2-Acyl-sn-glycero-3-phosphoglycerol (n-C18:0) + H2O -> Glycerophosphoglycerol + H+ + Octadecanoate (n-C18:0) | cytosol | - | - | -
2-acyl-glycerophospho-ethanolamine acyltransferase (n-C18:0) | 2-Acyl-sn-glycero-3-phosphoethanolamine (n-C18:0) + ATP + Octadecanoate (n-C18:0) -> AMP + Phosphatidylethanolamine (dioctadecanoyl, n-C18:0) + Diphosphate | cytosol | 2.3.1.40 | WP_051257277.1 | -
2-acyl-glycerophospho-glycerol acyltransferase (n-C18:0) | 2-Acyl-sn-glycero-3-phosphoglycerol (n-C18:0) + ATP + Octadecanoate (n-C18:0) -> AMP + Phosphatidylglycerol (dioctadecanoyl, n-C18:0) + Diphosphate | cytosol | - | WP_051257277.1 | -
Lysophospholipase L2 (2-acylglycerophosphoglycerol, n-C18:1) | 2-Acyl-sn-glycero-3-phosphoglycerol (n-C18:1) + H2O -> Glycerophosphoglycerol + H+ + Octadecenoate (n-C18:1) | cytosol | - | - | -
2-acyl-glycerophospho-ethanolamine acyltransferase (n-C18:1) | 2-Acyl-sn-glycero-3-phosphoethanolamine (n-C18:1) + ATP + Octadecenoate (n-C18:1) -> AMP + Phosphatidylethanolamine (dioctadec-11-enoyl, n-C18:1) + Diphosphate | cytosol | - | WP_051257277.1 | -
2-acyl-glycerophospho-glycerol acyltransferase (n-C18:1) | 2-Acyl-sn-glycero-3-phosphoglycerol (n-C18:1) + ATP + Octadecenoate (n-C18:1) -> AMP + Phosphatidylglycerol (dioctadec-11-enoyl, n-C18:1) + Diphosphate | cytosol | - | WP_051257277.1 | -
Phosphatidylglycerol phosphate phosphatase (periplasm, n-C14:0) | H2O + Phosphatidylglycerophosphate (didodecanoyl, n-C12:0) -> Phosphatidylglycerol (didodecanoyl, n-C12:0) + Phosphate | periplasm | 3.1.3.27 | - | -
Phospholipase A1 (phosphatidylglycerol, n-C12:0) (periplasm) | H2O + Phosphatidylglycerol (didodecanoyl, n-C12:0) -> 2-Acyl-sn-glycero-3-phosphoglycerol (n-C12:0) + Dodecanoate (n-C12:0) + H+ | periplasm | - | - | -
Phosphatidylglycerol phosphate phosphatase (periplasm, n-C14:0) | H2O + Phosphatidylglycerophosphate (ditetradecanoyl, n-C14:0) -> Phosphatidylglycerol (ditetradecanoyl, n-C14:0) + Phosphate | periplasm | - | - | -
Phospholipase A1 (phosphatidylglycerol, n-C14:0) (periplasm) | H2O + Phosphatidylglycerol (ditetradecanoyl, n-C14:0) -> 2-Acyl-sn-glycero-3-phosphoglycerol (n-C14:0) + H+ + Tetradecanoate (n-C14:0) | periplasm | - | - | -
Phosphatidylglycerol phosphate phosphatase (periplasm, n-C14:1) | H2O + Phosphatidylglycerophosphate (ditetradec-7-enoyl, n-C14:1) -> Phosphatidylglycerol (ditetradec-7-enoyl, n-C14:1) + Phosphate | periplasm | - | - | -
Phospholipase A1 (phosphatidylglycerol, n-C14:1) (periplasm) | H2O + Phosphatidylglycerol (ditetradec-7-enoyl, n-C14:1) -> 2-Acyl-sn-glycero-3-phosphoglycerol (n-C14:1) + H+ + Tetradecenoate (n-C14:1) | periplasm | - | - | -
Phosphatidylglycerol phosphate phosphatase (periplasm, n-C16:0) | H2O + Phosphatidylglycerophosphate (dihexadecanoyl, n-C16:0) -> Phosphatidylglycerol (dihexadecanoyl, n-C16:0) + Phosphate | periplasm | 3.1.3.27 | - | -
Phospholipase A1 (phosphatidylglycerol, n-C16:0) (periplasm) | H2O + Phosphatidylglycerol (dihexadecanoyl, n-C16:0) -> 2-Acyl-sn-glycero-3-phosphoglycerol (n-C16:0) + H+ + Hexadecanoate (n-C16:0) | periplasm | - | - | -
Phosphatidylglycerol phosphate phosphatase (periplasm, n-C16:1) | H2O + Phosphatidylglycerophosphate (dihexadec-9-enoyl, n-C16:1) -> Phosphatidylglycerol (dihexadec-9-enoyl, n-C16:1) + Phosphate | periplasm | 3.1.3.27 | - | -
Phospholipase A1 (phosphatidylglycerol, n-C16:1) (periplasm) | H2O + Phosphatidylglycerol (dihexadec-9-enoyl, n-C16:1) -> 2-Acyl-sn-glycero-3-phosphoglycerol (n-C16:1) + H+ + Hexadecenoate (n-C16:1) | periplasm | - | - | -
Phosphatidylglycerol phosphate phosphatase (periplasm, n-C18:0) | H2O + Phosphatidylglycerophosphate (dioctadecanoyl, n-C18:0) -> Phosphatidylglycerol (dioctadecanoyl, n-C18:0) + Phosphate | periplasm | 3.1.3.27 | - | -
Phospholipase A1 (phosphatidylglycerol, n-C18:0) (periplasm) | H2O + Phosphatidylglycerol (dioctadecanoyl, n-C18:0) -> 2-Acyl-sn-glycero-3-phosphoglycerol (n-C18:0) + H+ + Octadecanoate (n-C18:0) | periplasm | - | - | -
Phosphatidylglycerol phosphate phosphatase (periplasm, n-C18:1) | H2O + Phosphatidylglycerophosphate (dioctadec-11-enoyl, n-C18:1) -> Phosphatidylglycerol (dioctadec-11-enoyl, n-C18:1) + Phosphate | periplasm | 3.1.3.27 | - | -
Phospholipase A1 (phosphatidylglycerol, n-C18:1) (periplasm) | H2O + Phosphatidylglycerol (dioctadec-11-enoyl, n-C18:1) -> 2-Acyl-sn-glycero-3-phosphoglycerol (n-C18:1) + H+ + Octadecenoate (n-C18:1) | periplasm | - | - | -
Phospholipase A1 (phosphatidate, n-C14:0) (periplasm) | H2O + 1,2-ditetradecanoyl-sn-glycerol 3-phosphate -> 2-tetradecanoyl-sn-glycerol 3-phosphate + Tetradecanoate (n-C14:0) | periplasm | 3.1.1.32 | - | -
Phospholipase A1 (phosphatidate, n-C14:1) (periplasm) | H2O + 1,2-ditetradec-7-enoyl-sn-glycerol 3-phosphate -> 2-tetradec-7-enoyl-sn-glycerol 3-phosphate + Tetradecenoate (n-C14:1) | periplasm | 3.1.1.32 | - | -
Phospholipase A1 (phosphatidate, n-C16:1) (periplasm) | H2O + 1,2-dihexadec-9-enoyl-sn-glycerol 3-phosphate -> 2-hexadec-9-enoyl-sn-glycerol 3-phosphate + Hexadecenoate (n-C16:1) | periplasm | - | - | -
Phospholipase A1 (phosphatidylethanolamine, n-C12:0) (periplasm) | H2O + Phosphatidylethanolamine (didodecanoyl, n-C12:0) -> 2-Acyl-sn-glycero-3-phosphoethanolamine (n-C12:0) + Dodecanoate (n-C12:0) + H+ | periplasm | - | - | -
Phospholipase A1 (phosphatidylethanolamine, n-C14:0) (periplasm) | H2O + Phosphatidylethanolamine (ditetradecanoyl, n-C14:0) -> 2-Acyl-sn-glycero-3-phosphoethanolamine (n-C14:0) + H+ + Tetradecanoate (n-C14:0) | periplasm | - | - | -
Phospholipase A1 (phosphatidylethanolamine, n-C14:1) (periplasm) | H2O + Phosphatidylethanolamine (ditetradec-7-enoyl, n-C14:1) -> 2-Acyl-sn-glycero-3-phosphoethanolamine (n-C14:1) + H+ + Tetradecenoate (n-C14:1) | periplasm | - | - | -
Phospholipase A1 (phosphatidylethanolamine, n-C16:0) (periplasm) | H2O + Phosphatidylethanolamine (dihexadecanoyl, n-C16:0) -> 2-Acyl-sn-glycero-3-phosphoethanolamine (n-C16:0) + H+ + Hexadecanoate (n-C16:0) | periplasm | 3.1.1.32 | - | -
Phospholipase A1 (phosphatidylethanolamine, n-C16:1) (periplasm) | H2O + Phosphatidylethanolamine (dihexadec-9enoyl, n-C16:1) -> 2-Acyl-sn-glycero-3-phosphoethanolamine (n-C16:1) + H+ + Hexadecenoate (n-C16:1) | periplasm | - | - | -
Phospholipase A1 (phosphatidylethanolamine, n-C18:0) (periplasm) | H2O + Phosphatidylethanolamine (dioctadecanoyl, n-C18:0) -> 2-Acyl-sn-glycero-3-phosphoethanolamine (n-C18:0) + H+ + Octadecanoate (n-C18:0) | periplasm | 3.1.1.32 | - | -
Phospholipase A1 (phosphatidylethanolamine, n-C18:1) (periplasm) | H2O + Phosphatidylethanolamine (dioctadec-11-enoyl, n-C18:1) -> 2-Acyl-sn-glycero-3-phosphoethanolamine (n-C18:1) + H+ + Octadecenoate (n-C18:1) | periplasm | - | - | -
Phospholipase A2 (phosphatidate, n-C16:0) (periplasm) | H2O + 1,2-dihexadecanoyl-sn-glycerol 3-phosphate -> 1-hexadecanoyl-sn-glycerol 3-phosphate + H+ + Hexadecanoate (n-C16:0) | periplasm | 3.1.1.4 | - | -
Lysophospholipase L1 (2-acylglycerophosphotidate, n-C16:0) (periplasm) | 1-hexadecanoyl-sn-glycerol 3-phosphate + H2O -> Glycerol 3-phosphate + H+ + Hexadecanoate (n-C16:0) | periplasm | 3.1.1.5 | - | -
Phospholipase A2 (phosphatidate, n-C18:0) (periplasm) | H2O + 1,2-dioctadecanoyl-sn-glycerol 3-phosphate -> 1-octadecanoyl-sn-glycerol 3-phosphate + H+ + Octadecanoate (n-C18:0) | periplasm | 3.1.1.4 | - | -
Lysophospholipase L1 (2-acylglycerophosphotidate, n-C18:0) (periplasm) | 1-octadecanoyl-sn-glycerol 3-phosphate + H2O -> Glycerol 3-phosphate + H+ + Octadecanoate (n-C18:0) | periplasm | 3.1.1.5 | - | -
Phospholipase A2 (phosphatidate, n-C18:1) (periplasm) | H2O + 1,2-dioctadec-11-enoyl-sn-glycerol 3-phosphate -> 1-octadec-11-enoyl-sn-glycerol 3-phosphate + H+ + Octadecenoate (n-C18:1) | periplasm | - | - | -
Lysophospholipase L1 (2-acylglycerophosphotidate, n-C18:1) (periplasm) | 1-octadec-11-enoyl-sn-glycerol 3-phosphate + H2O -> Glycerol 3-phosphate + H+ + Octadecenoate (n-C18:1) | periplasm | - | - | -
Sulfite reductase | 5 H+ + 3 NADH + Sulfite -> 3 H2O + Hydrogen sulfide + 3 NAD+ | cytosol | - | - | -

Subsystem: Glycerophospholipid metabolism